Malonyl-CoA biosynthesis in Phycisphaera mikurensis NBRC 102666

Class: Lipid metabolism. Proteins placed by automatic annotation (unreviewed entries).

Sub-pathway: malonyl-CoA from acetyl-CoA
Step 1 of 1: biotin carboxylase (EC 6.3.4.14). Genes: accC (PSMK_21030, I0IG74)
  N(6)-biotinyl-L-lysyl-[protein] + hydrogencarbonate + ATP = N(6)-carboxybiotinyl-L-lysyl-[protein] + ADP + phosphate + H(+) [RHEA:13501]
Step 1 of 1: acetyl-CoA carboxytransferase (EC 2.1.3.15). Genes: accA (PSMK_05800, I0IBV1), accD (PSMK_10710, I0ID92)
  N(6)-carboxybiotinyl-L-lysyl-[protein] + acetyl-CoA = N(6)-biotinyl-L-lysyl-[protein] + malonyl-CoA [RHEA:54728]
